Organism: Cadophora malorum. Proteins placed by automatic annotation (unreviewed entries).

Sub-pathway: L-glutamate 5-semialdehyde from L-glutamate
Step 2 of 2: glutamate-5-semialdehyde dehydrogenase (EC 1.2.1.41). Genes: IFR04_003849 (A0A8H7WDV9)
  L-glutamate 5-semialdehyde + phosphate + NADP(+) = L-glutamyl 5-phosphate + NADPH + H(+) [RHEA:19541]

Sub-pathway: L-glutamate 5-semialdehyde from L-ornithine
Step 1 of 1: ornithine aminotransferase (EC 2.6.1.13). Genes: IFR04_015057 (A0A8H7T3S5), IFR04_004971 (A0A8H7WBN3)
  a 2-oxocarboxylate + L-ornithine = L-glutamate 5-semialdehyde + an L-alpha-amino acid [RHEA:13877]

Sub-pathway: L-proline from L-glutamate 5-semialdehyde
Step 1 of 1: pyrroline-5-carboxylate reductase (EC 1.5.1.2). Genes: IFR04_014445 (A0A8H7T3Q1)
  L-proline + NADP(+) = (S)-1-pyrroline-5-carboxylate + NADPH + 2 H(+) [RHEA:14109]

Pathway: L-proline biosynthesis (amino-acid biosynthesis) in Cadophora malorum.
